# Carbon fixation pathways in prokaryotes - Thermocrinis ruber
KEGG pathway trd00720
Organism: Thermocrinis ruber (Prokaryotes > Bacteria > Aquificota > Thermocrinis)
Genes are placed on KEGG's reference pathway by orthology. The organism may not use every step.
Class: Metabolism > Energy metabolism

Carbon fixation is an important pathway for autotrophs living in various environments. Plants and cyanobacteria fix CO2 as organic compounds using solar energy mainly by the reductive pentose phosphate cycle (also called Calvin cycle, Calvin-Benson cycle, or Calvin-Benson-Bassham cycle). There are, at least, five additional carbon fixation pathways known to exist in autotrophic bacteria and archaea, which differ in reducing compounds, energy source, and oxygen sensitivity of enzymes. (i) The reductive citric acid cycle (Arnon-Buchanan cycle) is found in microaerophiles and anaerobes, such as green sulfur bacteria. In one complete turn of this cycle, four molecules of CO2 are fixed by the enzymes that are sensitive to oxygen, resulting in the production of one molecule of oxaloacetate, which is itself an intermediate of the cycle. (ii) The reductive acetyl-CoA pathway (Wood-Ljungdahl pathway) is found in strictly anaerobic bacteria and archaea (Proteobacteria, Planctomycetes, Spirochaetes, and Euryarchaeota), some of which are methane-forming. A bifunctional enzyme, carbon monoxide dehydrogenase/acetyl-CoA synthase, catalyzes the reactions from CO2 to CO and from CO2 to a methyl group, and then to generate acetyl-CoA. (iii) The 3-hydroxypropionate bicycle is found in some green non-sulphur bacteria of the family Chloroflexaceae. In one complete turn of this bicycle, three molecules of bicarbonate are converted into one molecule of pyruvate. In addition, this bicycle provides the secondary benefit of useful intermediates for biosynthesis: acetyl-CoA, glyoxylate, and succinyl-CoA. (iv) The hydroxypropionate-hydroxybutyrate cycle is found in aerobic Crenarchaeota, Acidianus, Metallosphaera, and Sulfolobales. Some of the intermediates and the carboxylation reactions are the same as in the 3-hydroxypropionate bicycle. One complete turn of this cycle generates two molecules of acetyl-CoA, one of which is reutilized in the the cycle and the other is removed for cell material biosynthesis. (v) The dicarboxylate-hydroxybutyrate cycle was named after its intermediates: succinate (a kind of dicarboxylate) and hydroxybutyrate. This cycle has been found only in Ignicoccus hospitals, a strictly anaerobic hyperthermophilic archaea. Recent genome study suggests that this cycle may exist in Desulfurococcales (to which Ignicoccus belongs) and Thermoproteales (a taxon close to the origin of archaea). The first half of the cycle, from acetyl-CoA to succinate-CoA, corresponds to the reductive citric acid cycle and the latter half of the cycle, from succinate-CoA to two molecules of acetyl-CoA, corresponds to the hydroxypropionate-hydroxybutyrate cycle.

[Reductive citrate cycle (Arnon-Buchanan cycle) (module M00173, partly present)]
1. Acetyl-CoA => Pyruvate. 2 Reduced ferredoxin + Acetyl-CoA + CO2 + 2 H+ <=> 2 Oxidized ferredoxin + Pyruvate + CoA (R01196, EC 1.2.7.1). Catalysed by pyruvate ferredoxin oxidoreductase alpha subunit: THERU_03295, THERU_06515; pyruvate ferredoxin oxidoreductase beta subunit: THERU_03300, THERU_06520; pyruvate ferredoxin oxidoreductase gamma subunit: THERU_03305, THERU_06525.
2. Pyruvate => Phosphoenolpyruvate. ATP + Pyruvate + H2O <=> AMP + Phosphoenolpyruvate + Orthophosphate (R00199, EC 2.7.9.2). Catalysed by pyruvate, water dikinase: THERU_05300.
3. Phosphoenolpyruvate => Oxaloacetate. Reaction R00345. No gene is listed for this step.
- Alternative to steps 2-3: Pyruvate => Oxaloacetate. ATP + Pyruvate + HCO3- <=> ADP + Orthophosphate + Oxaloacetate (R00344, EC 6.4.1.1). Catalysed by pyruvate carboxylase subunit A: THERU_05445; pyruvate carboxylase subunit B: THERU_07945.
4. Oxaloacetate => (S)-Malate. (S)-Malate + NAD+ <=> Oxaloacetate + NADH + H+ (R00342, EC 1.1.1.37). Catalysed by malate dehydrogenase: THERU_05285.
5. (S)-Malate <=> Fumarate. (S)-Malate <=> Fumarate + H2O (R01082, EC 4.2.1.2). Catalysed by fumarate hydratase subunit alpha: THERU_07135; fumarate hydratase subunit beta: THERU_03435.
6. Fumarate <=> Succinate. Succinate + NAD+ <=> Fumarate + NADH + H+ (R00402, EC 1.3.1.6). Catalysed by NADH-dependent fumarate reductase subunit A: THERU_07395; NADH-dependent fumarate reductase subunit B: THERU_04095; NADH-dependent fumarate reductase subunit C: THERU_02640; NADH-dependent fumarate reductase subunit D: THERU_02775; NADH-dependent fumarate reductase subunit E: THERU_08365.
7. Succinate => Succinyl-CoA. ATP + Succinate + CoA <=> ADP + Orthophosphate + Succinyl-CoA (R00405, EC 6.2.1.5). Catalysed by succinyl-CoA synthetase alpha subunit: THERU_06690; succinyl-CoA synthetase beta subunit: sucC (THERU_02575).
8. Succinyl-CoA => 2-Oxoglutarate. Reaction R01197. No gene is listed for this step.
9. 2-Oxoglutarate => Isocitrate. Isocitrate + NADP+ <=> 2-Oxoglutarate + CO2 + NADPH + H+ (R00267, EC 1.1.1.42). Catalysed by isocitrate dehydrogenase: THERU_08440.
10. Isocitrate => cis-Aconitate. Isocitrate <=> cis-Aconitate + H2O (R01900, EC 4.2.1.3). Catalysed by aconitate hydratase: THERU_05280.
11. cis-Aconitate => Citrate. Citrate <=> cis-Aconitate + H2O (R01325, EC 4.2.1.3). Catalysed by aconitate hydratase: THERU_05280.
12. Citrate => (3S)-Citryl-CoA. ATP + Citrate + CoA <=> ADP + Orthophosphate + (3S)-Citryl-CoA (R01322, EC 6.2.1.18). Catalysed by citryl-CoA synthetase large subunit: THERU_06630; citryl-CoA synthetase small subunit: THERU_06635.
13. (3S)-Citryl-CoA => Oxaloacetate + Acetyl-CoA. (3S)-Citryl-CoA <=> Acetyl-CoA + Oxaloacetate (R00354, EC 4.1.3.34). Catalysed by citryl-CoA lyase: THERU_02245.

[Further reactions]
- Acetyl-CoA => Malonyl-CoA. ATP + Acetyl-CoA + HCO3- <=> ADP + Orthophosphate + Malonyl-CoA (R00742, EC 6.4.1.2). Catalysed by acetyl-CoA carboxylase, biotin carboxylase subunit: THERU_02815; acetyl-CoA carboxylase carboxyl transferase subunit alpha: THERU_04300; acetyl-CoA carboxylase carboxyl transferase subunit beta: THERU_07150; acetyl-CoA carboxylase biotin carboxyl carrier protein: THERU_07955.
- 10-Formyltetrahydrofolate => 5,10-Methenyltetrahydrofolate. 5,10-Methenyltetrahydrofolate + H2O <=> 10-Formyltetrahydrofolate + H+ (R01655, EC 3.5.4.9). Catalysed by methylenetetrahydrofolate dehydrogenase (NADP+) / methenyltetrahydrofolate cyclohydrolase: THERU_05650.
- 5,10-Methenyltetrahydrofolate => 5,10-Methylenetetrahydrofolate. 5,10-Methylenetetrahydrofolate + NADP+ <=> 5,10-Methenyltetrahydrofolate + NADPH (R01220, EC 1.5.1.5). Catalysed by methylenetetrahydrofolate dehydrogenase (NADP+) / methenyltetrahydrofolate cyclohydrolase: THERU_05650.
- 5,10-Methylenetetrahydrofolate => 5-Methyltetrahydrofolate. 5-Methyltetrahydrofolate + NAD+ <=> 5,10-Methylenetetrahydrofolate + NADH + H+ (R07168, EC 1.5.1.54). Catalysed by methylenetetrahydrofolate reductase (NADH): THERU_06595.
- Acetate => Acetyl-CoA. ATP + Acetate + CoA <=> AMP + Diphosphate + Acetyl-CoA (R00235, EC 6.2.1.1). Catalysed by acetyl-CoA synthetase: THERU_06760.

[Compounds on the reference map, across all species]
CO2; Pyruvate; Acetyl-CoA; 2-Oxoglutarate; Acetate; Oxaloacetate; Succinate; Glyoxylate; Formate; Phosphoenolpyruvate; Malonyl-CoA; Succinyl-CoA; Propanoyl-CoA; Tetrahydrofolate; Fumarate; 5,10-Methylenetetrahydrofolate; (S)-Malate; Citrate; 3-Oxopropanoate; Acetyl phosphate; Succinate semialdehyde; 10-Formyltetrahydrofolate; CO; HCO3-; Isocitrate; Acetoacetyl-CoA; cis-Aconitate; 5-Methyltetrahydrofolate; 5,10-Methenyltetrahydrofolate; (3S)-Citryl-CoA; (S)-Methylmalonyl-CoA; Crotonoyl-CoA; Propenoyl-CoA; 4-Hydroxybutanoic acid; (3S)-Citramalyl-CoA; 3-Hydroxypropanoate; (S)-3-Hydroxybutanoyl-CoA; (R)-Methylmalonyl-CoA; L-Malyl-CoA; 3-Hydroxypropionyl-CoA; L-erythro-3-Methylmalyl-CoA; 2-Methylfumaryl-CoA; 4-Hydroxybutyryl-CoA; 3-Methylfumaryl-CoA

[Related pathways]
- Carbon fixation by Calvin cycle
